A KEGG organism pathway
Organism: Chlorobaculum parvum (Prokaryotes > Bacteria > Chlorobiota > Chlorobaculum)
The steps and any description are KEGG's general ones. This genome's genes are matched to them by orthology.

## Reactions
- L-Aspartate => 4-Phospho-L-aspartate. ATP + L-Aspartate <=> ADP + 4-Phospho-L-aspartate (R00480, EC 2.7.2.4). Catalysed by aspartate kinase: Cpar_2003; bifunctional aspartokinase / homoserine dehydrogenase 1: Cpar_1907.
- Pyruvate + L-Aspartate 4-semialdehyde => (2S,4S)-4-Hydroxy-2,3,4,5-tetrahydrodipicolinate. L-Aspartate 4-semialdehyde + Pyruvate <=> (2S,4S)-4-Hydroxy-2,3,4,5-tetrahydrodipicolinate + H2O (R10147, EC 4.3.3.7). Catalysed by 4-hydroxy-tetrahydrodipicolinate synthase: Cpar_0564.
- (2S,4S)-4-Hydroxy-2,3,4,5-tetrahydrodipicolinate => 2,3,4,5-Tetrahydrodipicolinate. 2,3,4,5-Tetrahydrodipicolinate + NAD+ + H2O <=> (2S,4S)-4-Hydroxy-2,3,4,5-tetrahydrodipicolinate + NADH + H+ (R04198, EC 1.17.1.8). Catalysed by 4-hydroxy-tetrahydrodipicolinate reductase: Cpar_0353.
- (2S,4S)-4-Hydroxy-2,3,4,5-tetrahydrodipicolinate => 2,3,4,5-Tetrahydrodipicolinate. 2,3,4,5-Tetrahydrodipicolinate + NADP+ + H2O <=> (2S,4S)-4-Hydroxy-2,3,4,5-tetrahydrodipicolinate + NADPH + H+ (R04199, EC 1.17.1.8). Catalysed by 4-hydroxy-tetrahydrodipicolinate reductase: Cpar_0353.

## Other genes on the map
- Cpar_0283: aspartate-semialdehyde dehydrogenase [K00133; EC 1.2.1.11]

The pathway described above: Monobactam biosynthesis - Chlorobaculum parvum
KEGG pathway cpc00261
Class: Metabolism > Biosynthesis of other secondary metabolites

Monobactams are beta-lactam antibiotics containing a monocyclic beta-lactam nucleus, which is structurally different from penicillin and cephalosporin core structures with another fused ring. This diagram shows biosynthesis of nocardicin A, a naturally occurring monobactam, via the pentapeptide formed by condensation of L-4-hydroxyphenylglycine (L-pHPG), L-arginine and L-serine. Other naturally occurring monobactams are also shown but the biosynthetic pathway is not yet fully characterized. Sulfazecin and other 3-aminomonobactamic acid derivatives are derived from serine or threonine, and tabtoxinine-beta-lactam is a phytotoxin. Aztreonam, a synthetic monobactam originally isolated as SQ 26,180 from Chromobacterium violaceum, is the first clinically used monobactam.
